Pathway: Biotin metabolism - Parelusimicrobium proximum
KEGG pathway pprx00780
Organism: Parelusimicrobium proximum (Prokaryotes > Bacteria > Elusimicrobiota > Parelusimicrobium)
Projected from a reference pathway through KEGG orthologs, so not all of it need apply to this organism.
Only part of this genome's gene assignments is listed here.
Class: Metabolism > Metabolism of cofactors and vitamins

Reactions
3-Ketoglutaryl-[acp] methyl ester => 3-Hydroxyglutaryl-[acp] methyl ester. 3-Ketoglutaryl-[acp] methyl ester + NADPH + H+ <=> 3-Hydroxyglutaryl-[acp] methyl ester + NADP+ (R10116, EC 1.1.1.100). Catalysed by 3-oxoacyl-[acyl-carrier protein] reductase: Dip518_000186.
3-Hydroxyglutaryl-[acp] methyl ester => Enoylglutaryl-[acp] methyl ester. 3-Hydroxyglutaryl-[acp] methyl ester <=> Enoylglutaryl-[acp] methyl ester + H2O (R10117, EC 4.2.1.59). Catalysed by 3-hydroxyacyl-[acyl-carrier-protein] dehydratase: Dip518_000781.
3-Ketopimeloyl-[acp] methyl ester => 3-Hydroxypimeloyl-[acp] methyl ester. 3-Ketopimeloyl-[acp] methyl ester + NADPH + H+ <=> 3-Hydroxypimeloyl-[acp] methyl ester + NADP+ (R10120, EC 1.1.1.100). Catalysed by 3-oxoacyl-[acyl-carrier protein] reductase: Dip518_000186.
3-Hydroxypimeloyl-[acp] methyl ester => Enoylpimeloyl-[acp] methyl ester. 3-Hydroxypimeloyl-[acp] methyl ester <=> Enoylpimeloyl-[acp] methyl ester + H2O (R10121, EC 4.2.1.59). Catalysed by 3-hydroxyacyl-[acyl-carrier-protein] dehydratase: Dip518_000781.
